Aromatic Acid Breakdown in Clostridium chromiireducens DSM 23318
Subsystem of EMBL GEMs Clostridium chromiireducens DSM 23318, a genome-scale metabolic model of Clostridium chromiireducens DSM 23318. It holds 3 reactions and 2 genes.
The model file names no subsystems; reactions are grouped by the subsystem or pathway that their identifiers have in BiGG, VMH, KEGG or MetaCyc, so a group may be only a fragment of its pathway.

1. HPA permease
   H+ [periplasm] + 3 Hydroxyphenylacetic acid [periplasm] => H+ [cytosol] + 3 Hydroxyphenylacetic acid [cytosol]
   Genes: WP_079439391.1

2. HPA monooxygenase, EC 1.14.14.9
   H+ + Nicotinamide adenine dinucleotide - reduced + O2 + 3 Hydroxyphenylacetic acid => H2O + Nicotinamide adenine dinucleotide + 3-4-Dihydroxyphenylacetate  (cytosol)

3. Phenylacetic acid transport via outer membrane porin
   Phenylacetic acid [extracellular space] <=> Phenylacetic acid [periplasm]
   Genes: WP_079438874.1